Organism: Pandoraea pneumonica. Proteins placed by automatic annotation (unreviewed entries).

Sub-pathway: xanthine from guanine
Step 1 of 1: guanine deaminase (EC 3.5.4.3). Genes: PPN31114_04258 (A0A5E4Y3V5)
  guanine + H2O + H(+) = xanthine + NH4(+) [RHEA:14665]

Pathway: guanine degradation (purine metabolism) in Pandoraea pneumonica.
